Acetyl-CoA biosynthesis in Dictyobacter vulcani

Class: Metabolic intermediate biosynthesis. Proteins placed by automatic annotation (unreviewed entries).

Sub-pathway: acetyl-CoA from acetate
Step 1 of 2: acetate kinase (EC 2.7.2.1). Genes: ackA (KDW_26590, A0A5J4KPY1)
  acetate + ATP = acetyl phosphate + ADP [RHEA:11352]
